MapMan bin: Protein homeostasis > ubiquitin-proteasome system > ubiquitin-fold protein deconjugation > SUMO deconjugation > protease (SPF)
Species: Marchantia polymorpha
Database: MapMan bin assignment (PLAZA 5.0)
Identifier: 19.2.3.2.2
Parent bin: Protein homeostasis > ubiquitin-proteasome system > ubiquitin-fold protein deconjugation > SUMO deconjugation

Genes assigned to this bin (1):
- Mapoly0025s0054
